Glutamate metabolism in Faecalibacterium prausnitzii ERR1022279
Subsystem of AGORA2 Faecalibacterium prausnitzii ERR1022279, a genome-scale metabolic model of Faecalibacterium prausnitzii ERR1022279, version 2.01. It holds 5 reactions and 9 genes.

1. glutamate racemase (GLUR), EC 5.1.1.3
   D-Glutamate <-> L-glutamate  (cytosol)
   Genes: ERR1022279.contigs.RAST.CDS.2326

2. Glutamine Synthetase (GLNS), EC 6.3.1.2
   ATP + L-glutamate + Ammonium -> ADP + L-glutamine + H+ + phosphate  (cytosol)
   Genes: ERR1022279.contigs.RAST.CDS.3039 or ERR1022279.contigs.RAST.CDS.3041

3. glutaminase (GLUN), EC 1.4.1.13, 1.4.7.1, 3.5.1.2, 3.5.1.38, 4.3.3.6, 6.3.4.2, 6.3.5.2, 6.3.5.4, 6.3.5.5
   L-glutamine + H2O -> L-glutamate + Ammonium  (cytosol)
   Genes: ERR1022279.contigs.RAST.CDS.2262

4. glutamate dehydrogenase (NADP) (GLUDy), EC 1.4.1.4
   L-glutamate + H2O + NADP+ <-> 2-Oxoglutarate + H+ + NADPH + Ammonium  (cytosol)
   Genes: ERR1022279.contigs.RAST.CDS.2510

5. L-Glutamate:NADP+ oxidoreductase (transaminating) (GLUOX), EC 1.4.1.13
   2 L-glutamate + NADP+ <-> 2-Oxoglutarate + L-glutamine + H+ + NADPH  (cytosol)
   Genes: ERR1022279.contigs.RAST.CDS.2507 and (ERR1022279.contigs.RAST.CDS.2506 or ERR1022279.contigs.RAST.CDS.534 or ERR1022279.contigs.RAST.CDS.652)

Genes: ERR1022279.contigs.RAST.CDS.3039, ERR1022279.contigs.RAST.CDS.3041, ERR1022279.contigs.RAST.CDS.2510, ERR1022279.contigs.RAST.CDS.2262, ERR1022279.contigs.RAST.CDS.2507, ERR1022279.contigs.RAST.CDS.2506, ERR1022279.contigs.RAST.CDS.534, ERR1022279.contigs.RAST.CDS.652, ERR1022279.contigs.RAST.CDS.2326